2-deoxy-D-ribose 1-phosphate degradation in Enterobacillus tribolii

Class: Carbohydrate degradation. Proteins placed by automatic annotation (unreviewed entries).

Sub-pathway: D-glyceraldehyde 3-phosphate and acetaldehyde from 2-deoxy-alpha-D-ribose 1-phosphate
Step 2 of 2: deoxyribose-phosphate aldolase (EC 4.1.2.4). Genes: deoC (C8D90_10839, A0A370QHD8), deoC (C8D90_105205, A0A370QQ80), deoC (C8D90_101136, A0A370R3S2)
  2-deoxy-D-ribose 5-phosphate = D-glyceraldehyde 3-phosphate + acetaldehyde [RHEA:12821]
